Mitochondrial fatty acid beta-oxidation in Aedes albopictus

Class: Lipid metabolism. Proteins placed by automatic annotation (unreviewed entries).

Member: medium-chain acyl-CoA dehydrogenase (EC 1.3.8.7). Genes: A0A023ERV4
  a medium-chain 2,3-saturated fatty acyl-CoA + oxidized [electron-transfer flavoprotein] + H(+) = a medium-chain (2E)-enoyl-CoA + reduced [electron-transfer flavoprotein] [RHEA:14477]
